Organism: Glycine max
Source: MapMan bin assignment (MapMan store resource 533)

Genes assigned to this bin (4):
LOC100305984, LOC100499748, LOC100500442, LOC100527558

MapMan bin: Nutrient uptake > nitrogen assimilation > systemic nitrogen signalling > signalling polypeptide (CEPD)
Identifier: 25.1.1.3
Parent bin: Nutrient uptake > nitrogen assimilation > systemic nitrogen signalling
